# Chromatin organisation > post-translational histone modification > histone acetylation > NuA4 histone acetyltransferase complex > Piccolo module > component EAF6

Organism: Asparagus officinalis
Source: MapMan bin assignment (PLAZA 5.0)

Genes assigned to this bin (2):
- evm.TU.AsparagusV1_01.2743.V1.1
- evm.TU.AsparagusV1_06.634.V1.1

Identifier: 12.3.1.1.1.2
Parent bin: Chromatin organisation > post-translational histone modification > histone acetylation > NuA4 histone acetyltransferase complex > Piccolo module
